Organism: Neurospora tetrasperma FGSC 2508. Proteins placed by automatic annotation (unreviewed entries).

Sub-pathway: S-methyl-5-thio-alpha-D-ribose 1-phosphate from S-methyl-5'-thioadenosine (phosphorylase route)
Step 1 of 1: S-methyl-5'-thioadenosine phosphorylase (EC 2.4.2.28). Genes: NEUTE1DRAFT_69275 (F8MXR2)
  S-methyl-5'-thioadenosine + phosphate = 5-(methylsulfanyl)-alpha-D-ribose 1-phosphate + adenine [RHEA:11852]

Sub-pathway: L-methionine from S-methyl-5-thio-alpha-D-ribose 1-phosphate
Step 1 of 6: S-methyl-5-thioribose-1-phosphate isomerase (EC 5.3.1.23). Genes: MRI1 (NEUTE1DRAFT_67681, F8MUR1)
  5-(methylsulfanyl)-alpha-D-ribose 1-phosphate = 5-(methylsulfanyl)-D-ribulose 1-phosphate [RHEA:19989]
Step 2 of 6: methylthioribulose 1-phosphate dehydratase (EC 4.2.1.109). Genes: MDE1 (NEUTE1DRAFT_74605, F8MZP5)
  5-(methylsulfanyl)-D-ribulose 1-phosphate = 5-methylsulfanyl-2,3-dioxopentyl phosphate + H2O [RHEA:15549]
Step 5 of 6: acireductone dioxygenase (Fe(2+)-requiring) (EC 1.13.11.54); acireductone dioxygenase (Ni(2+)-requiring) (EC 1.13.11.53). Genes: ADI1 (NEUTE1DRAFT_63115, F8MMH2)
  1,2-dihydroxy-5-(methylsulfanyl)pent-1-en-3-one + O2 = 4-methylsulfanyl-2-oxobutanoate + formate + 2 H(+) [RHEA:24504]
  1,2-dihydroxy-5-(methylsulfanyl)pent-1-en-3-one + O2 = 3-(methylsulfanyl)propanoate + CO + formate + 2 H(+) [RHEA:14161]

Pathway: L-methionine biosynthesis via salvage pathway (amino-acid biosynthesis) in Neurospora tetrasperma FGSC 2508.
